Organism: Aquilegia oxysepala
Source: MapMan bin assignment (PLAZA 5.0)

Genes assigned to this bin (1):
- Aqoxy1G00717

MapMan bin: Carbohydrate metabolism > starch metabolism > degradation > maltose metabolism > cytosolic alpha-glucan phosphorylase
Identifier: 3.2.3.5.2
Parent bin: Carbohydrate metabolism > starch metabolism > degradation > maltose metabolism
